A KEGG organism pathway
Organism: Meleagris gallopavo (turkey) (Eukaryotes > Animals > Birds > Galliformes)
Projected from a reference pathway through KEGG orthologs, so not all of it need apply to this organism.

## Interactions and regulation (reference wiring, genes placed by orthology)
Key: -> activation, -| inhibition, => induced expression, =| repressed expression, --- binding, -+- dissociation, ..> indirect effect, -/- lost interaction, ... state change.
CD80/CD86 -> CD28 (binding/association)
DMA group (DMA, DMB2, 100547088 [MHC2], 104913632 [MHC2], 104916321 [MHC2], 104916737 [MHC2], 104916784 [MHC2]) -> 104912840 [TRBV] (binding/association)
TNFSF13B -> TNFRSF13B; TNFRSF13C (binding/association)
MADCAM1 --- ITGA4/ITGB7
CXCL12 --- CXCR4
CD40LG -> CD40 (binding/association)
100539282 [ICOSLG] -> ICOS (binding/association)
IL15 --- IL15RA

## Genes
CD40 (104914080): tumor necrosis factor receptor superfamily member 5 isoform X1 [K03160]
CD40LG (100546658): CD40 ligand [K03161]
CCR9 (104911551): C-C chemokine receptor type 9 [K04184]
CCR10 (104914615): C-C chemokine receptor type 10 [K04185]
CXCR4 (100541154): C-X-C chemokine receptor type 4 [K04189]
MAP3K14 (100538760): mitogen-activated protein kinase kinase kinase 14 [K04466; EC 2.7.11.25]
IL15RA (104910273): interleukin-15 receptor subunit alpha [K05074]
TNFRSF13B (100541677): tumor necrosis factor receptor superfamily member 13B [K05150]
TNFRSF13C (100547247): tumor necrosis factor receptor superfamily member 13C isoform X1 [K05151]
IL6 (100548599): interleukin-6 [K05405]
CD80 (100540827): T-lymphocyte activation antigen CD80 isoform X1 [K05412]
CD86 (100544635): T-lymphocyte activation antigen CD86 [K05413]
LOC146543356 (146543356): interleukin-5-like isoform X1 [K05428]
LOC100303688 (100303688): interleukin-15 precursor [K05429]
IL15 (100543203): interleukin-15 [K05433]
IL10 (100303698): interleukin-10 precursor [K05443]
TNFSF13B (100550834): tumor necrosis factor ligand superfamily member 13B [K05476]
CD28 (100126555): T-cell-specific surface glycoprotein CD28 [K06470]
ITGA4 (100545328): integrin alpha-4 [K06483]
ITGB7 (146542429): integrin beta-7 [K06590]
100539282: ICOS ligand [K06710]
ICOS (100542536): inducible T-cell costimulator [K06713]
100547088: class II histocompatibility antigen, B-L beta chain-like [K06752]
DMA (100549648): class II histocompatibility antigen, M alpha chain [K06752]
DMB2 (100550217): LOW QUALITY PROTEIN: HLA class II histocompatibility antigen, DM beta chain [K06752]
104913632: class II histocompatibility antigen, B-L beta chain [K06752]
104916321: HLA class II histocompatibility antigen, DM beta chain-like [K06752]
104916737: class II histocompatibility antigen, B-L beta chain-like [K06752]
104916784: class II histocompatibility antigen, B-L beta chain [K06752]
MADCAM1 (104914694): mucosal addressin cell adhesion molecule 1 [K06779]
CXCL12 (100549677): stromal cell-derived factor 1 [K10031]
104912840: M1-specific T cell receptor beta chain-like [K10785]
AICDA (100542460): single-stranded DNA cytosine deaminase [K10989; EC 3.5.4.38]
PIGR (100541946): polymeric immunoglobulin receptor [K13073]
104914489: polymeric immunoglobulin receptor isoform X1 [K13073]

The pathway described above: Intestinal immune network for IgA production - Meleagris gallopavo (turkey)
KEGG pathway mgp04672
Class: Organismal Systems > Immune system

The intestine is the largest lymphoid tissue in the body. One striking feature of intestinal immunity is its ability to generate great amounts of noninflammatory immunoglobulin A (IgA) antibodies that serve as the first line of defense against microorganisms. The basic map of IgA production includes induction of mucosal B cells in the Peyer's patches, circulation through the bloodstream and homing to intestinal mucosa of IgA-commited plasma cells, and local antibody production for export across the intestinal membranes. Multiple cytokines, including TGF-{beta}, IL-10, IL-4, IL-5, and IL-6, are required to promote IgA class switching and terminal differentiation process of the B cells. Secreted IgA promotes immune exclusion by entrapping dietary antigens and microorganisms in the mucus and functions for neutralization of toxins and pathogenic microbes.
